Multi-process regulation
Zoysia japonica ssp. nagirizaki, MapMan bin assignment (PLAZA 5.0)

Identifier: 27
Child terms with annotated genes: Multi-process regulation > circadian clock system (27); Multi-process regulation > TOR (Target Of Rapamycin) signalling (11); Multi-process regulation > UPR (Unfolded Protein Response) signalling (23); Multi-process regulation > RAM (Regulation of Ace2 and Morphogenesis) signalling (13); Multi-process regulation > ppGpp (hyperphosphorylated guanylate) signalling (3); Multi-process regulation > Programmed Cell Death (PCD) system (29); Multi-process regulation > SnRK1-kinase regulatory system (51); Multi-process regulation > Rop-GTPase regulatory system (69); Multi-process regulation > phosphatidylinositol and inositol phosphate system (61); Multi-process regulation > pyrophosphate homeostasis (14); Multi-process regulation > calcium-dependent signalling (119); Multi-process regulation > PEB protein-dependent signalling (25); Multi-process regulation > G-protein-dependent signalling (3)

Multi-process regulation > circadian clock system (27):
- Zjn_sc00031.1.g01570.1.sm.mkhc
- Zjn_sc00077.1.g00230.1.sm.mkhc
- Zjn_sc00050.1.g00820.1.sm.mkhc
- Zjn_sc00008.1.g02950.1.sm.mkhc
- Zjn_sc00012.1.g00180.1.sm.mkhc
- Zjn_sc00155.1.g00830.1.sm.mkhc
- Zjn_sc00039.1.g04270.1.sm.mk
- Zjn_sc00040.1.g01430.1.sm.mkhc
- Zjn_sc00205.1.g00010.1.sm.mkhc
- Zjn_sc00068.1.g00670.1.sm.mkhc
- Zjn_sc00103.1.g00320.1.sm.mk
- Zjn_sc00066.1.g00230.1.am.mk
- Zjn_sc03561.1.g00010.1.am.mk
- Zjn_sc00021.1.g02270.1.sm.mkhc
- Zjn_sc00009.1.g10330.1.sm.mkhc
- Zjn_sc00096.1.g01480.1.sm.mk
- Zjn_sc00022.1.g05410.1.sm.mkhc
- Zjn_sc00063.1.g01730.1.sm.mkhc
- Zjn_sc00010.1.g01600.1.sm.mkhc
- Zjn_sc00020.1.g00380.1.sm.mkhc
- Zjn_sc00007.1.g12230.1.sm.mkhc
- Zjn_sc00013.1.g03090.1.sm.mk
- Zjn_sc00017.1.g00430.1.am.mkhc
- Zjn_sc00071.1.g02520.1.am.mkhc
- Zjn_sc00034.1.g00190.1.sm.mk
- Zjn_sc00004.1.g04990.1.am.mk
- Zjn_sc00008.1.g10490.1.sm.mkhc

Multi-process regulation > TOR (Target Of Rapamycin) signalling (11):
- Zjn_sc00003.1.g01290.1.am.mkhc
- Zjn_sc00007.1.g07760.1.am.mkhc
- Zjn_sc00023.1.g02290.1.am.mkhc
- Zjn_sc00071.1.g00980.1.sm.mkhc
- Zjn_sc00002.1.g02410.1.sm.mkhc
- Zjn_sc00002.1.g09930.1.sm.mk
- Zjn_sc00004.1.g09220.1.sm.mkhc
- Zjn_sc00006.1.g00410.1.sm.mkhc
- Zjn_sc00056.1.g00660.1.sm.mkhc
- Zjn_sc00001.1.g00790.1.sm.mkhc
- Zjn_sc00001.1.g02180.1.sm.mkhc

Multi-process regulation > UPR (Unfolded Protein Response) signalling (23):
- Zjn_sc00001.1.g02320.1.am.mk
- Zjn_sc00044.1.g03490.1.sm.mk
- Zjn_sc00069.1.g01410.1.am.mkhc
- Zjn_sc00005.1.g08140.1.sm.mk
- Zjn_sc00044.1.g03500.1.am.mk
- Zjn_sc00047.1.g03800.1.sm.mk
- Zjn_sc00008.1.g07740.1.am.mk
- Zjn_sc00128.1.g00570.1.am.mk
- Zjn_sc00132.1.g00470.1.sm.mk
- Zjn_sc00038.1.g02260.1.am.mk
- Zjn_sc00053.1.g00080.1.am.mk
- Zjn_sc00044.1.g03530.1.sm.mkhc
- Zjn_sc00026.1.g01330.1.am.mk
- Zjn_sc00043.1.g03810.1.am.mk
- Zjn_sc00043.1.g00980.1.am.mk
- Zjn_sc00027.1.g01160.1.sm.mk
- Zjn_sc00045.1.g01640.1.sm.mkhc
- Zjn_sc00049.1.g01300.1.am.mkhc
- Zjn_sc00012.1.g04150.1.sm.mkhc
- Zjn_sc00155.1.g00350.1.sm.mkhc
- Zjn_sc00018.1.g00380.1.am.mk
- Zjn_sc00141.1.g01000.1.sm.mkhc
- Zjn_sc00001.1.g02250.1.cf.mkhc

Multi-process regulation > RAM (Regulation of Ace2 and Morphogenesis) signalling (13):
- Zjn_sc00002.1.g13040.1.sm.mk
- Zjn_sc00044.1.g03630.1.sm.mkhc
- Zjn_sc00044.1.g00210.1.sm.mkhc
- Zjn_sc00016.1.g03050.1.sm.mkhc
- Zjn_sc00033.1.g01200.1.sm.mkhc
- Zjn_sc00075.1.g00620.1.sm.mk
- Zjn_sc00011.1.g06850.1.sm.mkhc
- Zjn_sc00013.1.g04640.1.sm.mkhc
- Zjn_sc00001.1.g05470.1.sm.mkhc
- Zjn_sc00010.1.g01530.1.sm.mkhc
- Zjn_sc00063.1.g01270.1.sm.mkhc
- Zjn_sc00071.1.g03030.1.sm.mkhc
- Zjn_sc00003.1.g00220.1.sm.mkhc

Multi-process regulation > ppGpp (hyperphosphorylated guanylate) signalling (3):
Zjn_sc00018.1.g04420.1.am.mkhc, Zjn_sc00024.1.g01460.1.sm.mkhc, Zjn_sc00003.1.g00890.1.am.mkhc

Multi-process regulation > Programmed Cell Death (PCD) system (29):
Zjn_sc00007.1.g03500.1.sm.mkhc, Zjn_sc00010.1.g00430.1.am.mk, Zjn_sc00012.1.g00170.1.sm.mk, Zjn_sc00012.1.g02010.1.sm.mkhc, Zjn_sc00012.1.g02630.1.sm.mkhc, Zjn_sc00012.1.g08020.1.sm.mk, Zjn_sc00017.1.g04740.1.sm.mkhc, Zjn_sc00019.1.g02830.1.sm.mkhc, Zjn_sc00021.1.g01100.1.sm.mkhc, Zjn_sc00022.1.g07340.1.am.mkhc, Zjn_sc00027.1.g02870.1.am.mkhc, Zjn_sc00027.1.g05900.1.sm.mkhc, Zjn_sc00037.1.g00710.1.sm.mkhc, Zjn_sc00037.1.g05560.1.am.mk, Zjn_sc00040.1.g02520.1.sm.mkhc, Zjn_sc00051.1.g02280.1.am.mkhc, Zjn_sc00056.1.g03500.1.sm.mkhc, Zjn_sc00056.1.g03990.1.am.mkhc, Zjn_sc00059.1.g02340.1.am.mkhc, Zjn_sc00063.1.g02860.1.sm.mkhc, Zjn_sc00093.1.g01820.1.sm.mk, Zjn_sc00104.1.g00420.1.sm.mkhc, Zjn_sc00122.1.g01090.1.am.mk, Zjn_sc00153.1.g00240.1.sm.mkhc, Zjn_sc00153.1.g00270.1.am.mk,
Zjn_sc00153.1.g00280.1.sm.mk, Zjn_sc00167.1.g00420.1.sm.mk, Zjn_sc01873.1.g00010.1.sm.mk, Zjn_sc05749.1.g00010.1.am.mk

Multi-process regulation > SnRK1-kinase regulatory system (51):
- Zjn_sc00049.1.g04260.1.sm.mkhc
- Zjn_sc00004.1.g08490.1.sm.mkhc
- Zjn_sc00039.1.g02410.1.am.mk
- Zjn_sc00007.1.g08710.1.am.mk
- Zjn_sc00027.1.g03820.1.am.mkhc
- Zjn_sc00010.1.g01150.1.am.mk
- Zjn_sc00022.1.g05130.1.sm.mk
- Zjn_sc00022.1.g01090.1.am.mk
- Zjn_sc00143.1.g00910.1.am.mk
- Zjn_sc00018.1.g05840.1.am.mk
- Zjn_sc01800.1.g00010.1.am.mk
- Zjn_sc00027.1.g06220.1.sm.mkhc
- Zjn_sc00029.1.g04340.1.sm.mk
- Zjn_sc00023.1.g01400.1.sm.mkhc
- Zjn_sc00002.1.g12430.1.sm.mkhc
- Zjn_sc00005.1.g04230.1.am.mk
- Zjn_sc00018.1.g04810.1.am.mk
- Zjn_sc00012.1.g07820.1.sm.mkhc
- Zjn_sc00017.1.g01820.1.am.mk
- Zjn_sc00004.1.g08470.1.sm.mk
- Zjn_sc00090.1.g01010.1.sm.mkhc
- Zjn_sc00003.1.g02250.1.sm.mkhc
- Zjn_sc00007.1.g08690.1.sm.mk
- Zjn_sc00090.1.g00080.1.am.mkhc
- Zjn_sc00008.1.g00720.1.sm.mkhc
- Zjn_sc00004.1.g08440.1.am.mk
- Zjn_sc00039.1.g04920.1.am.mk
- Zjn_sc00034.1.g02910.1.am.mk
- Zjn_sc00023.1.g01470.1.am.mk
- Zjn_sc00036.1.g03190.1.am.mkhc
- Zjn_sc00019.1.g04350.1.sm.mk
- Zjn_sc00002.1.g03430.1.sm.mkhc
- Zjn_sc00005.1.g07070.1.am.mkhc
- Zjn_sc00091.1.g00330.1.am.mk
- Zjn_sc00011.1.g01820.1.sm.mkhc
- Zjn_sc00141.1.g00580.1.am.mk
- Zjn_sc00007.1.g08730.1.am.mk
- Zjn_sc00108.1.g00060.1.am.mk
- Zjn_sc00011.1.g06310.1.am.mk
- Zjn_sc00132.1.g01070.1.am.mk
- Zjn_sc00022.1.g05110.1.am.mk
- Zjn_sc00083.1.g00720.1.am.mk
- Zjn_sc00023.1.g01420.1.sm.mk
- Zjn_sc00023.1.g01430.1.am.mkhc
- Zjn_sc00014.1.g10420.1.sm.mkhc
- Zjn_sc00004.1.g08540.1.sm.mk
- Zjn_sc00007.1.g08740.1.am.mk
- Zjn_sc00013.1.g10460.1.sm.mkhc
- Zjn_sc00002.1.g05280.1.sm.mkhc
- Zjn_sc00023.1.g01480.1.am.mk
- Zjn_sc00004.1.g08510.1.am.mk

Multi-process regulation > Rop-GTPase regulatory system (69):
Zjn_sc00001.1.g04980.1.am.mk, Zjn_sc00002.1.g01100.1.sm.mkhc, Zjn_sc00002.1.g06830.1.sm.mkhc, Zjn_sc00002.1.g13380.1.sm.mk, Zjn_sc00003.1.g00360.1.sm.mkhc, Zjn_sc00003.1.g01680.1.sm.mkhc, Zjn_sc00003.1.g05440.1.sm.mkhc, Zjn_sc00003.1.g11310.1.am.mk, Zjn_sc00004.1.g07050.1.am.mk, Zjn_sc00007.1.g00030.1.es.mkhc, Zjn_sc00007.1.g01360.1.sm.mk, Zjn_sc00007.1.g06610.1.am.mk, Zjn_sc00009.1.g00450.1.am.mk, Zjn_sc00009.1.g02770.1.am.mk, Zjn_sc00009.1.g03060.1.am.mk, Zjn_sc00009.1.g06620.1.sm.mk, Zjn_sc00009.1.g11240.1.am.mk, Zjn_sc00009.1.g11400.1.am.mk, Zjn_sc00012.1.g01770.1.sm.mk, Zjn_sc00012.1.g05940.1.sm.mkhc, Zjn_sc00012.1.g09060.1.sm.mkhc, Zjn_sc00013.1.g09940.1.sm.mk, Zjn_sc00014.1.g09930.1.am.mk, Zjn_sc00016.1.g01360.1.am.mk, Zjn_sc00016.1.g01870.1.am.mk,
Zjn_sc00019.1.g01640.1.am.mk, Zjn_sc00019.1.g04290.1.am.mkhc, Zjn_sc00022.1.g02940.1.sm.mkhc, Zjn_sc00022.1.g05470.1.sm.mkhc, Zjn_sc00023.1.g03820.1.sm.mk, Zjn_sc00023.1.g05130.1.sm.mk, Zjn_sc00025.1.g03780.1.sm.mk, Zjn_sc00025.1.g03790.1.sm.mkhc, Zjn_sc00027.1.g04680.1.am.mk, Zjn_sc00027.1.g04890.1.sm.mk, Zjn_sc00028.1.g02280.1.sm.mkhc, Zjn_sc00029.1.g01850.1.am.mk, Zjn_sc00034.1.g03510.1.am.mk, Zjn_sc00035.1.g02270.1.am.mkhc, Zjn_sc00037.1.g04100.1.sm.mk, Zjn_sc00038.1.g03040.1.sm.mk, Zjn_sc00040.1.g00250.1.sm.mk, Zjn_sc00040.1.g00530.1.sm.mk, Zjn_sc00040.1.g00750.1.sm.mk, Zjn_sc00040.1.g04380.1.am.mk, Zjn_sc00044.1.g03930.1.am.mkhc, Zjn_sc00046.1.g00350.1.am.mk, Zjn_sc00046.1.g01380.1.am.mk, Zjn_sc00047.1.g01090.1.am.mk, Zjn_sc00049.1.g04800.1.am.mk,
Zjn_sc00050.1.g00060.1.am.mk, Zjn_sc00051.1.g02500.1.sm.mkhc, Zjn_sc00053.1.g01500.1.am.mk, Zjn_sc00060.1.g01810.1.am.mkhc, Zjn_sc00061.1.g00570.1.am.mk, Zjn_sc00065.1.g00110.1.am.mkhc, Zjn_sc00068.1.g00390.1.am.mkhc, Zjn_sc00068.1.g01780.1.am.mk, Zjn_sc00102.1.g00560.1.am.mk, Zjn_sc00112.1.g00330.1.am.mk, Zjn_sc00113.1.g00680.1.sm.mk, Zjn_sc00141.1.g01010.1.sm.mk, Zjn_sc00143.1.g00250.1.sm.mkhc, Zjn_sc00155.1.g00790.1.sm.mkhc, Zjn_sc00177.1.g00190.1.sm.mkhc, Zjn_sc00184.1.g00150.1.sm.mk, Zjn_sc00214.1.g00050.1.am.mk, Zjn_sc04984.1.g00010.1.am.mk, Zjn_sc09573.1.g00010.1.am.mk

Multi-process regulation > phosphatidylinositol and inositol phosphate system (61):
Zjn_sc00003.1.g06950.1.am.mk, Zjn_sc00093.1.g00720.1.sm.mkhc, Zjn_sc00003.1.g03820.1.sm.mkhc, Zjn_sc00017.1.g05390.1.am.mkhc, Zjn_sc00030.1.g02860.1.sm.mkhc, Zjn_sc01581.1.g00010.1.sm.mkhc, Zjn_sc00013.1.g01270.1.sm.mkhc, Zjn_sc00002.1.g01130.1.sm.mk, Zjn_sc00064.1.g00370.1.sm.mk, Zjn_sc01440.1.g00010.1.am.mk, Zjn_sc00001.1.g00140.1.sm.mkhc, Zjn_sc00129.1.g00790.1.sm.mk, Zjn_sc00023.1.g05590.1.sm.mkhc, Zjn_sc00017.1.g04470.1.sm.mkhc, Zjn_sc00196.1.g00020.1.sm.mkhc, Zjn_sc00439.1.g00010.1.am.mk, Zjn_sc00007.1.g04550.1.am.mk, Zjn_sc00007.1.g02760.1.sm.mkhc, Zjn_sc00002.1.g09810.1.sm.mkhc, Zjn_sc00019.1.g02350.1.am.mk, Zjn_sc00028.1.g04500.1.am.mkhc, Zjn_sc00018.1.g02730.1.am.mk, Zjn_sc00003.1.g07380.1.sm.mkhc, Zjn_sc00002.1.g08910.1.am.mk, Zjn_sc00206.1.g00010.1.sm.mk,
Zjn_sc00016.1.g05930.1.sm.mk, Zjn_sc00013.1.g02940.1.sm.mkhc, Zjn_sc00059.1.g01420.1.am.mk, Zjn_sc00019.1.g00610.1.sm.mkhc, Zjn_sc00029.1.g04230.1.am.mkhc, Zjn_sc00018.1.g06580.1.am.mkhc, Zjn_sc00050.1.g02720.1.sm.mkhc, Zjn_sc00013.1.g01540.1.sm.mkhc, Zjn_sc00003.1.g00380.1.sm.mk, Zjn_sc00009.1.g04910.1.sm.mkhc, Zjn_sc00017.1.g05630.1.sm.mk, Zjn_sc00015.1.g01060.1.am.mk, Zjn_sc00002.1.g01110.1.sm.mk, Zjn_sc00089.1.g01010.1.sm.mk, Zjn_sc00014.1.g01500.1.sm.mkhc, Zjn_sc00011.1.g06540.1.am.mk, Zjn_sc00031.1.g01010.1.am.mk, Zjn_sc00059.1.g02180.1.sm.mkhc, Zjn_sc00015.1.g01250.1.am.mkhc, Zjn_sc00002.1.g11860.1.sm.mkhc, Zjn_sc00062.1.g00620.1.sm.mkhc, Zjn_sc00150.1.g00450.1.sm.mkhc, Zjn_sc00028.1.g03450.1.sm.mkhc, Zjn_sc00002.1.g07290.1.am.mk, Zjn_sc00051.1.g01330.1.sm.mkhc,
Zjn_sc00002.1.g05260.1.sm.mk, Zjn_sc00018.1.g01270.1.sm.mk, Zjn_sc00093.1.g01330.1.am.mk, Zjn_sc00004.1.g12930.1.sm.mkhc, Zjn_sc00107.1.g00910.1.am.mkhc, Zjn_sc00108.1.g00090.1.sm.mk, Zjn_sc00084.1.g01080.1.es.mkhc, Zjn_sc00033.1.g00340.1.sm.mk, Zjn_sc00143.1.g00940.1.sm.mk, Zjn_sc00090.1.g00130.1.cf.mkhc, Zjn_sc00039.1.g03850.1.sm.mkhc

Multi-process regulation > pyrophosphate homeostasis (14):
- Zjn_sc00004.1.g02200.1.sm.mkhc
- Zjn_sc00005.1.g01290.1.am.mk
- Zjn_sc00007.1.g07550.1.am.mkhc
- Zjn_sc00012.1.g05260.1.sm.mkhc
- Zjn_sc00016.1.g05950.1.sm.mkhc
- Zjn_sc00023.1.g07110.1.sm.mkhc
- Zjn_sc00024.1.g01280.1.sm.mk
- Zjn_sc00025.1.g03150.1.am.mk
- Zjn_sc00049.1.g01830.1.sm.mkhc
- Zjn_sc00066.1.g01670.1.sm.mkhc
- Zjn_sc00066.1.g03540.1.sm.mkhc
- Zjn_sc00069.1.g00620.1.sm.mkhc
- Zjn_sc00086.1.g02590.1.am.mkhc
- Zjn_sc00209.1.g00320.1.sm.mkhc

Multi-process regulation > calcium-dependent signalling (119):
- Zjn_sc00027.1.g06310.1.am.mkhc
- Zjn_sc00071.1.g00770.1.sm.mk
- Zjn_sc00045.1.g04910.1.sm.mkhc
- Zjn_sc00040.1.g02880.1.am.mk
- Zjn_sc00009.1.g07620.1.sm.mkhc
- Zjn_sc00064.1.g00330.1.sm.mk
- Zjn_sc00013.1.g06550.1.sm.mkhc
- Zjn_sc00001.1.g00430.1.sm.mkhc
- Zjn_sc00066.1.g00090.1.sm.mk
- Zjn_sc00034.1.g01300.1.am.mk
- Zjn_sc00036.1.g01930.1.am.mkhc
- Zjn_sc00075.1.g00570.1.am.mk
- Zjn_sc00049.1.g01600.1.sm.mk
- Zjn_sc00038.1.g03610.1.sm.mkhc
- Zjn_sc00044.1.g04840.1.am.mk
- Zjn_sc00040.1.g00490.1.sm.mkhc
- Zjn_sc00002.1.g08060.1.am.mkhc
- Zjn_sc00009.1.g11290.1.sm.mkhc
- Zjn_sc00043.1.g02480.1.sm.mkhc
- Zjn_sc00039.1.g01080.1.am.mk
- Zjn_sc00063.1.g03330.1.am.mk
- Zjn_sc00009.1.g00820.1.am.mk
- Zjn_sc00045.1.g01390.1.sm.mk
- Zjn_sc00027.1.g06240.1.sm.mkhc
- Zjn_sc00103.1.g00420.1.am.mk
- Zjn_sc00015.1.g07870.1.am.mkhc
- Zjn_sc00027.1.g00900.1.am.mk
- Zjn_sc00013.1.g04020.1.am.mkhc
- Zjn_sc00097.1.g01290.1.sm.mkhc
- Zjn_sc00028.1.g01840.1.am.mkhc
- Zjn_sc00078.1.g03270.1.sm.mk
- Zjn_sc00027.1.g03580.1.am.mkhc
- Zjn_sc00026.1.g02760.1.sm.mkhc
- Zjn_sc00018.1.g07020.1.am.mk
- Zjn_sc00002.1.g02330.1.sm.mk
- Zjn_sc00006.1.g05700.1.sm.mkhc
- Zjn_sc00009.1.g00800.1.sm.mk
- Zjn_sc00009.1.g10830.1.sm.mk
- Zjn_sc00027.1.g00510.1.am.mkhc
- Zjn_sc00043.1.g03680.1.am.mk
- Zjn_sc00079.1.g00110.1.sm.mkhc
- Zjn_sc00018.1.g07280.1.sm.mk
- Zjn_sc00012.1.g07850.1.am.mk
- Zjn_sc00019.1.g02560.1.am.mk
- Zjn_sc00004.1.g03060.1.am.mk
- Zjn_sc00010.1.g02900.1.am.mk
- Zjn_sc00007.1.g05710.1.am.mk
- Zjn_sc00040.1.g00920.1.sm.mk
- Zjn_sc00028.1.g04040.1.am.mkhc
- Zjn_sc00008.1.g10620.1.am.mkhc
- Zjn_sc00088.1.g01840.1.am.mk
- Zjn_sc00015.1.g07010.1.am.mk
- Zjn_sc00016.1.g04380.1.am.mk
- Zjn_sc00009.1.g09060.1.sm.mk
- Zjn_sc00002.1.g02530.1.sm.mk
- Zjn_sc00092.1.g00020.1.sm.mkhc
- Zjn_sc00044.1.g05170.1.am.mkhc
- Zjn_sc00013.1.g05520.1.sm.mk
- Zjn_sc00005.1.g02760.1.sm.mkhc
- Zjn_sc00036.1.g02890.1.sm.mk
- Zjn_sc00038.1.g00040.1.sm.mk
- Zjn_sc00014.1.g00570.1.am.mk
- Zjn_sc00023.1.g01290.1.sm.mkhc
- Zjn_sc00039.1.g03080.1.am.mk
- Zjn_sc00028.1.g02970.1.sm.mkhc
- Zjn_sc00028.1.g04410.1.sm.mk
- Zjn_sc00092.1.g00030.1.sm.mkhc
- Zjn_sc00040.1.g02950.1.am.mk
- Zjn_sc00047.1.g00610.1.sm.mkhc
- Zjn_sc00015.1.g08060.1.am.mk
- Zjn_sc00028.1.g03250.1.am.mk
- Zjn_sc00034.1.g00930.1.am.mk
- Zjn_sc00003.1.g02220.1.sm.mkhc
- Zjn_sc00009.1.g01080.1.am.mk
- Zjn_sc00097.1.g01940.1.sm.mkhc
- Zjn_sc00009.1.g09050.1.sm.mk
- Zjn_sc00062.1.g00040.1.am.mk
- Zjn_sc00036.1.g03860.1.sm.mkhc
- Zjn_sc00067.1.g00540.1.am.mk
- Zjn_sc00067.1.g00430.1.sm.mk
- Zjn_sc00014.1.g06840.1.sm.mkhc
- Zjn_sc00034.1.g01290.1.am.mk
- Zjn_sc01522.1.g00010.1.am.mk
- Zjn_sc00015.1.g02140.1.sm.mk
- Zjn_sc00013.1.g08160.1.am.mk
- Zjn_sc00001.1.g00930.1.cf.mkhc
- Zjn_sc00001.1.g00950.1.am.mk
- Zjn_sc00004.1.g02510.1.am.mk
- Zjn_sc00039.1.g03580.1.am.mk
- Zjn_sc00012.1.g09090.1.sm.mk
- Zjn_sc00075.1.g01270.1.am.mk
- Zjn_sc00009.1.g00810.1.sm.mk
- Zjn_sc00132.1.g00700.1.sm.mk
- Zjn_sc00005.1.g06590.1.am.mk
- Zjn_sc00028.1.g03130.1.am.mk
- Zjn_sc00225.1.g00120.1.am.mk
- Zjn_sc00070.1.g00250.1.sm.mk
- Zjn_sc01144.1.g00010.1.sm.mkhc
- Zjn_sc00015.1.g05120.1.am.mk
- Zjn_sc00011.1.g01520.1.sm.mkhc
- Zjn_sc00002.1.g03410.1.sm.mkhc
- Zjn_sc00067.1.g00530.1.am.mk
- Zjn_sc00003.1.g01440.1.sm.mk
- Zjn_sc00014.1.g02250.1.sm.mk
- Zjn_sc00065.1.g02110.1.sm.mkhc
- Zjn_sc00088.1.g02210.1.sm.mkhc
- Zjn_sc00105.1.g01710.1.sm.mkhc
- Zjn_sc00011.1.g03800.1.am.mk
- Zjn_sc00031.1.g00970.1.sm.mk
- Zjn_sc00105.1.g01730.1.am.mk
- Zjn_sc00148.1.g00540.1.sm.mkhc
- Zjn_sc00001.1.g03500.1.sm.mkhc
- Zjn_sc00043.1.g03690.1.am.mk
- Zjn_sc00001.1.g08680.1.sm.mkhc
- Zjn_sc00009.1.g00790.1.am.mk
- Zjn_sc00065.1.g01880.1.am.mk
- Zjn_sc00026.1.g01470.1.sm.mk
- Zjn_sc00051.1.g02270.1.sm.mkhc
- Zjn_sc00040.1.g00480.1.am.mk

Multi-process regulation > PEB protein-dependent signalling (25):
- Zjn_sc00020.1.g01870.1.am.mk
- Zjn_sc00097.1.g01560.1.sm.mk
- Zjn_sc00017.1.g04090.1.am.mk
- Zjn_sc00006.1.g03990.1.am.mk
- Zjn_sc00012.1.g03890.1.sm.mk
- Zjn_sc00067.1.g00960.1.sm.mk
- Zjn_sc00045.1.g00130.1.am.mk
- Zjn_sc00018.1.g00030.1.sm.mk
- Zjn_sc00005.1.g07790.1.am.mk
- Zjn_sc00056.1.g00950.1.am.mkhc
- Zjn_sc00082.1.g00630.1.am.mk
- Zjn_sc00024.1.g00810.1.am.mk
- Zjn_sc00026.1.g01620.1.am.mk
- Zjn_sc00043.1.g04080.1.am.mk
- Zjn_sc00058.1.g03410.1.am.mk
- Zjn_sc00049.1.g01020.1.am.mk
- Zjn_sc00741.1.g00020.1.am.mk
- Zjn_sc00533.1.g00030.1.sm.mk
- Zjn_sc00058.1.g03380.1.sm.mkhc
- Zjn_sc00008.1.g08150.1.sm.mk
- Zjn_sc00010.1.g03070.1.am.mk
- Zjn_sc00006.1.g00050.1.sm.mkhc
- Zjn_sc00151.1.g00290.1.am.mk
- Zjn_sc00067.1.g03480.1.am.mk
- Zjn_sc00043.1.g03520.1.sm.mk

Multi-process regulation > G-protein-dependent signalling (3):
Zjn_sc00004.1.g01060.1.sm.mkhc, Zjn_sc00019.1.g04160.1.sm.mkhc, Zjn_sc00141.1.g00760.1.am.mkhc
